AALP_AA6G130300 targets
Arabis alpina, PlantRegMap

Method: promoter scan with the factor's binding motif, no further support

Genes with the motif in their promoter (583):
AALP_AA1G001100, AALP_AA1G009900, AALP_AA1G010100, AALP_AA1G023600, AALP_AA1G024300, AALP_AA1G026200, AALP_AA1G026400, AALP_AA1G046500, AALP_AA1G060900, AALP_AA1G064300, AALP_AA1G064400, AALP_AA1G065400, AALP_AA1G065600, AALP_AA1G066900, AALP_AA1G068100, AALP_AA1G071500, AALP_AA1G081600, AALP_AA1G086600, AALP_AA1G086700, AALP_AA1G092500, AALP_AA1G111600, AALP_AA1G119500, AALP_AA1G123300, AALP_AA1G134700, AALP_AA1G143700,
AALP_AA1G145800, AALP_AA1G151000, AALP_AA1G151100, AALP_AA1G155200, AALP_AA1G155600, AALP_AA1G164000, AALP_AA1G166400, AALP_AA1G173300, AALP_AA1G175100, AALP_AA1G186800, AALP_AA1G205500, AALP_AA1G213900, AALP_AA1G214600, AALP_AA1G216700, AALP_AA1G231600, AALP_AA1G233200, AALP_AA1G234600, AALP_AA1G247300, AALP_AA1G267600, AALP_AA1G280000, AALP_AA1G288200, AALP_AA1G288300, AALP_AA1G291900, AALP_AA1G298000, AALP_AA1G298900,
AALP_AA1G299300, AALP_AA1G310000, AALP_AA1G330400, AALP_AA1G330500, AALP_AA1G334500, AALP_AA1G340400, AALP_AA1G341600, AALP_AA1G344400, AALP_AA2G007000, AALP_AA2G009700, AALP_AA2G017100, AALP_AA2G018900, AALP_AA2G023300, AALP_AA2G024400, AALP_AA2G027500, AALP_AA2G029400, AALP_AA2G032900, AALP_AA2G036100, AALP_AA2G043400, AALP_AA2G047000, AALP_AA2G047100, AALP_AA2G048100, AALP_AA2G060100, AALP_AA2G062800, AALP_AA2G064600,
AALP_AA2G066200, AALP_AA2G068900, AALP_AA2G075000, AALP_AA2G093100, AALP_AA2G098100, AALP_AA2G110400, AALP_AA2G134100, AALP_AA2G136400, AALP_AA2G145500, AALP_AA2G152200, AALP_AA2G159200, AALP_AA2G160400, AALP_AA2G165800, AALP_AA2G169700, AALP_AA2G172200, AALP_AA2G172400, AALP_AA2G174000, AALP_AA2G175800, AALP_AA2G180500, AALP_AA2G183800, AALP_AA2G183900, AALP_AA2G188900, AALP_AA2G191500, AALP_AA2G201000, AALP_AA2G206600,
AALP_AA2G223800, AALP_AA2G227700, AALP_AA2G232500, AALP_AA2G232800, AALP_AA2G235100, AALP_AA2G237800, AALP_AA2G244400, AALP_AA2G245900, AALP_AA2G253600, AALP_AA2G260600, AALP_AA2G263000, AALP_AA3G005300, AALP_AA3G008800, AALP_AA3G016500, AALP_AA3G018500, AALP_AA3G023900, AALP_AA3G038100, AALP_AA3G050400, AALP_AA3G054400, AALP_AA3G054500, AALP_AA3G068000, AALP_AA3G071900, AALP_AA3G079100, AALP_AA3G081400, AALP_AA3G081500,
AALP_AA3G083000, AALP_AA3G084400, AALP_AA3G084500, AALP_AA3G107700, AALP_AA3G111700, AALP_AA3G112100, AALP_AA3G114500, AALP_AA3G117100, AALP_AA3G117900, AALP_AA3G118000, AALP_AA3G121000, AALP_AA3G127300, AALP_AA3G128900, AALP_AA3G132100, AALP_AA3G135700, AALP_AA3G140700, AALP_AA3G145100, AALP_AA3G160500, AALP_AA3G161600, AALP_AA3G168100, AALP_AA3G173600, AALP_AA3G176800, AALP_AA3G189500, AALP_AA3G197000, AALP_AA3G198800,
AALP_AA3G206900, AALP_AA3G211200, AALP_AA3G216100, AALP_AA3G219600, AALP_AA3G220200, AALP_AA3G221000, AALP_AA3G226100, AALP_AA3G227500, AALP_AA3G238700, AALP_AA3G252700, AALP_AA3G258100, AALP_AA3G264700, AALP_AA3G266700, AALP_AA3G274400, AALP_AA3G278800, AALP_AA3G279300, AALP_AA3G281800, AALP_AA3G282600, AALP_AA3G287000, AALP_AA3G292500, AALP_AA3G295700, AALP_AA3G302000, AALP_AA3G303600, AALP_AA3G304700, AALP_AA3G312400,
AALP_AA3G326500, AALP_AA3G326600, AALP_AA3G332200, AALP_AA3G344900, AALP_AA3G355200, AALP_AA3G362200, AALP_AA3G370900, AALP_AA3G371500, AALP_AA3G371600, AALP_AA4G001500, AALP_AA4G004600, AALP_AA4G014000, AALP_AA4G018100, AALP_AA4G019400, AALP_AA4G025300, AALP_AA4G029900, AALP_AA4G032000, AALP_AA4G035900, AALP_AA4G036600, AALP_AA4G052800, AALP_AA4G053100, AALP_AA4G053800, AALP_AA4G054800, AALP_AA4G057700, AALP_AA4G059300,
AALP_AA4G068100, AALP_AA4G075300, AALP_AA4G076200, AALP_AA4G080500, AALP_AA4G087400, AALP_AA4G098200, AALP_AA4G100100, AALP_AA4G116000, AALP_AA4G119100, AALP_AA4G125900, AALP_AA4G128500, AALP_AA4G130100, AALP_AA4G135000, AALP_AA4G136100, AALP_AA4G138100, AALP_AA4G161200, AALP_AA4G176100, AALP_AA4G177700, AALP_AA4G182000, AALP_AA4G182600, AALP_AA4G182700, AALP_AA4G193600, AALP_AA4G193700, AALP_AA4G194000, AALP_AA4G194100,
AALP_AA4G194200, AALP_AA4G195500, AALP_AA4G197300, AALP_AA4G199100, AALP_AA4G201200, AALP_AA4G213300, AALP_AA4G213400, AALP_AA4G217800, AALP_AA4G223300, AALP_AA4G243800, AALP_AA4G254100, AALP_AA4G260400, AALP_AA4G268000, AALP_AA5G005900, AALP_AA5G028500, AALP_AA5G044000, AALP_AA5G044100, AALP_AA5G052000, AALP_AA5G054600, AALP_AA5G055700, AALP_AA5G066000, AALP_AA5G067000, AALP_AA5G069500, AALP_AA5G073400, AALP_AA5G077200,
AALP_AA5G083200, AALP_AA5G084700, AALP_AA5G086600, AALP_AA5G098700, AALP_AA5G102400, AALP_AA5G102700, AALP_AA5G110400, AALP_AA5G111400, AALP_AA5G111500, AALP_AA5G113900, AALP_AA5G120500, AALP_AA5G121100, AALP_AA5G125800, AALP_AA5G126400, AALP_AA5G128900, AALP_AA5G130900, AALP_AA5G131000, AALP_AA5G136100, AALP_AA5G149100, AALP_AA5G150300, AALP_AA5G150400, AALP_AA5G153600, AALP_AA5G162800, AALP_AA5G168500, AALP_AA5G169900,
AALP_AA5G189100, AALP_AA5G191600, AALP_AA5G195900, AALP_AA5G196000, AALP_AA5G198400, AALP_AA5G204700, AALP_AA5G209000, AALP_AA5G221800, AALP_AA5G225200, AALP_AA5G231500, AALP_AA5G238000, AALP_AA5G240300, AALP_AA5G244300, AALP_AA5G260100, AALP_AA5G262700, AALP_AA5G265000, AALP_AA5G272700, AALP_AA5G283700, AALP_AA5G284400, AALP_AA5G287800, AALP_AA6G004100, AALP_AA6G007800, AALP_AA6G018000, AALP_AA6G018200, AALP_AA6G018300,
AALP_AA6G040100, AALP_AA6G040200, AALP_AA6G041000, AALP_AA6G074400, AALP_AA6G096500, AALP_AA6G107400, AALP_AA6G109100, AALP_AA6G117400, AALP_AA6G133000, AALP_AA6G144100, AALP_AA6G144700, AALP_AA6G146100, AALP_AA6G152300, AALP_AA6G156300, AALP_AA6G159400, AALP_AA6G176500, AALP_AA6G185900, AALP_AA6G194700, AALP_AA6G213300, AALP_AA6G214400, AALP_AA6G216300, AALP_AA6G218700, AALP_AA6G226800, AALP_AA6G227100, AALP_AA6G228700,
AALP_AA6G232900, AALP_AA6G233500, AALP_AA6G241900, AALP_AA6G243800, AALP_AA6G245700, AALP_AA6G247100, AALP_AA6G248300, AALP_AA6G248900, AALP_AA6G255100, AALP_AA6G255700, AALP_AA6G264300, AALP_AA6G280200, AALP_AA6G281900, AALP_AA6G282000, AALP_AA6G284800, AALP_AA6G284900, AALP_AA6G290500, AALP_AA6G295200, AALP_AA6G304800, AALP_AA6G316500, AALP_AA6G322800, AALP_AA6G325500, AALP_AA6G330800, AALP_AA6G333100, AALP_AA6G336000,
AALP_AA6G344400, AALP_AA6G352500, AALP_AA6G358300, AALP_AA6G358500, AALP_AA7G006700, AALP_AA7G011900, AALP_AA7G012000, AALP_AA7G021100, AALP_AA7G021200, AALP_AA7G022900, AALP_AA7G034400, AALP_AA7G036500, AALP_AA7G056400, AALP_AA7G068200, AALP_AA7G068300, AALP_AA7G070100, AALP_AA7G074400, AALP_AA7G078000, AALP_AA7G082600, AALP_AA7G086700, AALP_AA7G088700, AALP_AA7G089100, AALP_AA7G098900, AALP_AA7G100400, AALP_AA7G100700,
AALP_AA7G100800, AALP_AA7G107200, AALP_AA7G107700, AALP_AA7G110500, AALP_AA7G136700, AALP_AA7G142400, AALP_AA7G144900, AALP_AA7G145100, AALP_AA7G145200, AALP_AA7G147500, AALP_AA7G147600, AALP_AA7G157700, AALP_AA7G158900, AALP_AA7G159000, AALP_AA7G170600, AALP_AA7G183400, AALP_AA7G183800, AALP_AA7G186000, AALP_AA7G190400, AALP_AA7G196200, AALP_AA7G198400, AALP_AA7G199500, AALP_AA7G200500, AALP_AA7G202300, AALP_AA7G205100,
AALP_AA7G211100, AALP_AA7G222800, AALP_AA7G227500, AALP_AA7G231900, AALP_AA7G233700, AALP_AA7G239600, AALP_AA7G240800, AALP_AA7G248100, AALP_AA7G268700, AALP_AA7G279000, AALP_AA8G014100, AALP_AA8G014900, AALP_AA8G018000, AALP_AA8G022400, AALP_AA8G029700, AALP_AA8G042000, AALP_AA8G047100, AALP_AA8G051700, AALP_AA8G052600, AALP_AA8G052700, AALP_AA8G055800, AALP_AA8G056600, AALP_AA8G060500, AALP_AA8G064400, AALP_AA8G065000,
AALP_AA8G068200, AALP_AA8G070000, AALP_AA8G074200, AALP_AA8G076500, AALP_AA8G083400, AALP_AA8G086500, AALP_AA8G086600, AALP_AA8G088100, AALP_AA8G093000, AALP_AA8G110700, AALP_AA8G116600, AALP_AA8G119500, AALP_AA8G126100, AALP_AA8G127200, AALP_AA8G129000, AALP_AA8G135500, AALP_AA8G144300, AALP_AA8G144600, AALP_AA8G155100, AALP_AA8G155400, AALP_AA8G168900, AALP_AA8G170200, AALP_AA8G181200, AALP_AA8G183800, AALP_AA8G191000,
AALP_AA8G196200, AALP_AA8G199400, AALP_AA8G205400, AALP_AA8G211000, AALP_AA8G220600, AALP_AA8G230800, AALP_AA8G232700, AALP_AA8G244100, AALP_AA8G251700, AALP_AA8G254700, AALP_AA8G265200, AALP_AA8G280900, AALP_AA8G281000, AALP_AA8G282800, AALP_AA8G283200, AALP_AA8G287300, AALP_AA8G288500, AALP_AA8G295200, AALP_AA8G296300, AALP_AA8G300000, AALP_AA8G301300, AALP_AA8G301400, AALP_AA8G301900, AALP_AA8G305400, AALP_AA8G309400,
AALP_AA8G309800, AALP_AA8G313300, AALP_AA8G319100, AALP_AA8G326900, AALP_AA8G328300, AALP_AA8G335000, AALP_AA8G336800, AALP_AA8G346000, AALP_AA8G352200, AALP_AA8G352800, AALP_AA8G355400, AALP_AA8G356400, AALP_AA8G358700, AALP_AA8G363200, AALP_AA8G366200, AALP_AA8G369400, AALP_AA8G375800, AALP_AA8G379900, AALP_AA8G380400, AALP_AA8G380900, AALP_AA8G386300, AALP_AA8G389300, AALP_AA8G389500, AALP_AA8G394600, AALP_AA8G399800,
AALP_AA8G401000, AALP_AA8G407700, AALP_AA8G407800, AALP_AA8G407900, AALP_AA8G417200, AALP_AA8G418100, AALP_AA8G420000, AALP_AA8G421700, AALP_AA8G422600, AALP_AA8G424000, AALP_AA8G426700, AALP_AA8G434300, AALP_AA8G435700, AALP_AA8G435800, AALP_AA8G437100, AALP_AA8G439400, AALP_AA8G444800, AALP_AA8G465100, AALP_AA8G469700, AALP_AA8G469800, AALP_AA8G474900, AALP_AA8G483500, AALP_AA8G484200, AALP_AA8G490100, AALP_AA8G495800,
AALP_AA8G500700, AALP_AA8G503400, AALP_AA8G503500, AALP_AA8G505600, AALP_AA8G510100, AALP_AA8G512100, AALP_AA8G514500, AALP_AAs38924U000200, AALP_AAs39993U000400, AALP_AAs40358U000100, AALP_AAs41097U000300, AALP_AAs41097U000400, AALP_AAs41118U000100, AALP_AAs41929U000200, AALP_AAs42262U000500, AALP_AAs42393U000600, AALP_AAs42556U001000, AALP_AAs43866U000100, AALP_AAs45078U000700, AALP_AAs45543U000100, AALP_AAs46267U000100, AALP_AAs46267U000200, AALP_AAs47726U000200, AALP_AAs48667U000100, AALP_AAs50253U000600,
AALP_AAs50665U000200, AALP_AAs50665U000900, AALP_AAs50688U000100, AALP_AAs51090U000100, AALP_AAs51730U000100, AALP_AAs54424U000400, AALP_AAs55026U000600, AALP_AAs55697U000200, AALP_AAs55754U000100, AALP_AAs56878U000100, AALP_AAs58574U000600, AALP_AAs58827U000100, AALP_AAs61355U000100, AALP_AAs61696U000200, AALP_AAs62936U000200, AALP_AAs63180U000200, AALP_AAs67063U000300, AALP_AAs67262U000500, AALP_AAs67532U001300, AALP_AAs67877U000100, AALP_AAs68488U000700, AALP_AAs68725U000200, AALP_AAs68826U000100, AALP_AAs69156U000100, AALP_AAs69552U000100,
AALP_AAs71127U000200, AALP_AAs71812U000100, AALP_AAs73361U000100, AALP_AAs74008U000300, AALP_AAs74380U000100, AALP_AAs74787U000100, NTH1, TFL1
